Molybdopterin biosynthesis in Devosia elaeis

Class: Cofactor biosynthesis. Proteins placed by automatic annotation (unreviewed entries).

Member: molybdopterin synthase (EC 2.8.1.12). Genes: A3840_16385 (A0A178HMZ1)
  2 [molybdopterin-synthase sulfur-carrier protein]-C-terminal-Gly-aminoethanethioate + cyclic pyranopterin phosphate + H2O = molybdopterin + 2 [molybdopterin-synthase sulfur-carrier protein]-C-terminal Gly-Gly + 2 H(+) [RHEA:26333]
Member: molybdopterin molybdotransferase (EC 2.10.1.1). Genes: A3840_14520 (A0A178HSB1)
  adenylyl-molybdopterin + molybdate = Mo-molybdopterin + AMP + H(+) [RHEA:35047]
Member: GTP 3',8-cyclase (EC 4.1.99.22). Genes: moaA (A3840_03410, A0A178I357)
  GTP + AH2 + S-adenosyl-L-methionine = (8S)-3',8-cyclo-7,8-dihydroguanosine 5'-triphosphate + 5'-deoxyadenosine + L-methionine + A + H(+) [RHEA:49576]
Member: cyclic pyranopterin monophosphate synthase (EC 4.6.1.17). Genes: moaC (A3840_14515, A0A178HSB0)
  (8S)-3',8-cyclo-7,8-dihydroguanosine 5'-triphosphate = cyclic pyranopterin phosphate + diphosphate [RHEA:49580]
Other members. Genes: A3840_17690 (A0A178HLS5)
